Cellular respiration > oxidative phosphorylation > NADH dehydrogenase complex > non-core modules > beta subcomplex
Zostera marina, MapMan bin assignment (PLAZA 5.0)

Identifier: 2.4.1.4.2
Parent bin: Cellular respiration > oxidative phosphorylation > NADH dehydrogenase complex > non-core modules
Child terms with annotated genes: Cellular respiration > oxidative phosphorylation > NADH dehydrogenase complex > non-core modules > beta subcomplex > component NDUFB1 (1); Cellular respiration > oxidative phosphorylation > NADH dehydrogenase complex > non-core modules > beta subcomplex > component NDUFB2 (1); Cellular respiration > oxidative phosphorylation > NADH dehydrogenase complex > non-core modules > beta subcomplex > component NDUFB3 (1); Cellular respiration > oxidative phosphorylation > NADH dehydrogenase complex > non-core modules > beta subcomplex > component NDUFB4 (1); Cellular respiration > oxidative phosphorylation > NADH dehydrogenase complex > non-core modules > beta subcomplex > component NDUFB7 (1); Cellular respiration > oxidative phosphorylation > NADH dehydrogenase complex > non-core modules > beta subcomplex > component NDUFB8 (1); Cellular respiration > oxidative phosphorylation > NADH dehydrogenase complex > non-core modules > beta subcomplex > component NDUFB9 (1); Cellular respiration > oxidative phosphorylation > NADH dehydrogenase complex > non-core modules > beta subcomplex > component NDUFB10 (1); Cellular respiration > oxidative phosphorylation > NADH dehydrogenase complex > non-core modules > beta subcomplex > component NDUFB11 (1)

Cellular respiration > oxidative phosphorylation > NADH dehydrogenase complex > non-core modules > beta subcomplex > component NDUFB1 (1):
- Zosma01g26200

Cellular respiration > oxidative phosphorylation > NADH dehydrogenase complex > non-core modules > beta subcomplex > component NDUFB2 (1):
- Zosma01g10890

Cellular respiration > oxidative phosphorylation > NADH dehydrogenase complex > non-core modules > beta subcomplex > component NDUFB3 (1):
Zosma05g01810

Cellular respiration > oxidative phosphorylation > NADH dehydrogenase complex > non-core modules > beta subcomplex > component NDUFB4 (1):
- Zosma04g03310

Cellular respiration > oxidative phosphorylation > NADH dehydrogenase complex > non-core modules > beta subcomplex > component NDUFB7 (1):
- Zosma06g28560

Cellular respiration > oxidative phosphorylation > NADH dehydrogenase complex > non-core modules > beta subcomplex > component NDUFB8 (1):
- Zosma01g12530

Cellular respiration > oxidative phosphorylation > NADH dehydrogenase complex > non-core modules > beta subcomplex > component NDUFB9 (1):
- Zosma01g31330

Cellular respiration > oxidative phosphorylation > NADH dehydrogenase complex > non-core modules > beta subcomplex > component NDUFB10 (1):
Zosma04g16500

Cellular respiration > oxidative phosphorylation > NADH dehydrogenase complex > non-core modules > beta subcomplex > component NDUFB11 (1):
- Zosma03g07800
